AMP biosynthesis via de novo pathway in Arabis nemorensis

Class: Purine metabolism. Proteins placed by automatic annotation (unreviewed entries).

Sub-pathway: AMP from IMP
Step 1 of 2: adenylosuccinate synthase (EC 6.3.4.4). Genes: PURA (ANE_LOCUS16501, A0A565BXJ0)
  IMP + L-aspartate + GTP = N(6)-(1,2-dicarboxyethyl)-AMP + GDP + phosphate + 2 H(+) [RHEA:15753]
Step 2 of 2: adenylosuccinate lyase (EC 4.3.2.2). Genes: ANE_LOCUS23028 (A0A565CG62)
  N(6)-(1,2-dicarboxyethyl)-AMP = fumarate + AMP [RHEA:16853]
  (2S)-2-[5-amino-1-(5-phospho-beta-D-ribosyl)imidazole-4-carboxamido]succinate = 5-amino-1-(5-phospho-beta-D-ribosyl)imidazole-4-carboxamide + fumarate [RHEA:23920]
